Organism: Corynebacterium imitans. Proteins placed by automatic annotation (unreviewed entries).

Member: glucose-1-phosphate adenylyltransferase (EC 2.7.7.27). Genes: glgC (CIMIT_04585, A0A076NQS1)
  alpha-D-glucose 1-phosphate + ATP + H(+) = ADP-alpha-D-glucose + diphosphate [RHEA:12120]
Other members. Genes: glgB (CIMIT_05080, A0A076NFU3)

Pathway: glycogen biosynthesis (glycan biosynthesis) in Corynebacterium imitans.
